Organism: Corynebacterium tuscaniense. Proteins placed by automatic annotation (unreviewed entries).

Sub-pathway: nicotinate D-ribonucleotide from nicotinate
Step 1 of 1: nicotinate phosphoribosyltransferase (EC 6.3.4.21). Genes: CJ203_00555 (A0A2N6T7W2)
  5-phospho-alpha-D-ribose 1-diphosphate + nicotinate + ATP + H2O = nicotinate beta-D-ribonucleotide + ADP + phosphate + diphosphate [RHEA:36163]

Sub-pathway: quinolinate from iminoaspartate
Step 1 of 1: quinolinate synthase (EC 2.5.1.72). Genes: nadA (CJ203_05095, A0A2N6T5S1)
  iminosuccinate + dihydroxyacetone phosphate = quinolinate + phosphate + 2 H2O + H(+) [RHEA:25888]

Sub-pathway: nicotinate D-ribonucleotide from quinolinate
Step 1 of 1: nicotinate-nucleotide diphosphorylase (carboxylating) (EC 2.4.2.19). Genes: CJ203_05090 (A0A2N6T5T3)
  nicotinate beta-D-ribonucleotide + CO2 + diphosphate = quinolinate + 5-phospho-alpha-D-ribose 1-diphosphate + 2 H(+) [RHEA:12733]

Sub-pathway: deamido-NAD(+) from nicotinate D-ribonucleotide
Step 1 of 1: nicotinate-nucleotide adenylyltransferase (EC 2.7.7.18). Genes: nadD (CJ203_00110, A0A2N6T7M7)
  nicotinate beta-D-ribonucleotide + ATP + H(+) = deamido-NAD(+) + diphosphate [RHEA:22860]

Sub-pathway: NAD(+) from deamido-NAD(+) (ammonia route)
Step 1 of 1: NAD(+) synthase (EC 6.3.1.5). Genes: nadE (CJ203_00610, A0A2N6T7X6)
  deamido-NAD(+) + NH4(+) + ATP = AMP + diphosphate + NAD(+) + H(+) [RHEA:21188]

Pathway: NAD(+) biosynthesis (cofactor biosynthesis) in Corynebacterium tuscaniense.
